L-arginine biosynthesis in Zunongwangia atlantica 22II14-10F7

Class: Amino-acid biosynthesis. Proteins placed by automatic annotation (unreviewed entries).

Sub-pathway: N(2)-acetyl-L-ornithine from L-glutamate
Step 2 of 4: acetylglutamate kinase (EC 2.7.2.8). Genes: argB (IIF7_02931, A0A1Y1T7B0)
  N-acetyl-L-glutamate + ATP = N-acetyl-L-glutamyl 5-phosphate + ADP [RHEA:14629]
Step 3 of 4: N-acetyl-gamma-glutamyl-phosphate reductase (EC 1.2.1.38). Genes: argC (IIF7_02951, A0A1Y1T8A1)
  N-acetyl-L-glutamate 5-semialdehyde + phosphate + NADP(+) = N-acetyl-L-glutamyl 5-phosphate + NADPH + H(+) [RHEA:21588]

Sub-pathway: carbamoyl phosphate from bicarbonate
Step 1 of 1: carbamoyl-phosphate synthase (glutamine-hydrolyzing) (EC 6.3.5.5). Genes: carA (IIF7_08860, A0A1Y1T3X9)
  hydrogencarbonate + L-glutamine + 2 ATP + H2O = carbamoyl phosphate + L-glutamate + 2 ADP + phosphate + 2 H(+) [RHEA:18633]
  L-glutamine + H2O = L-glutamate + NH4(+) [RHEA:15889]

Sub-pathway: L-arginine from L-ornithine and carbamoyl phosphate
Step 3 of 3: argininosuccinate lyase (EC 4.3.2.1). Genes: argH (IIF7_02921, A0A1Y1T7A3)
  2-(N(omega)-L-arginino)succinate = fumarate + L-arginine [RHEA:24020]

Not placed at a step:
Member: N-succinylornithine carbamoyltransferase (EC 2.1.3.11). Genes: argF' (IIF7_02936, A0A1Y1T7A2)
  N(2)-succinyl-L-ornithine + carbamoyl phosphate = N(2)-succinyl-L-citrulline + phosphate + H(+) [RHEA:25884]
Other members. Genes: IIF7_02956 (A0A1Y1T965)
